# Novobiocin biosynthesis - Orrella marina
KEGG pathway boz00401
Organism: Orrella marina (Prokaryotes > Bacteria > Betaproteobacteria > Orrella)
Genes are placed on KEGG's reference pathway by orthology. The organism may not use every step.
Class: Metabolism > Biosynthesis of other secondary metabolites

[Reactions]
- L-Tyrosine <=> 3-(4-Hydroxyphenyl)pyruvate. L-Tyrosine + 2-Oxoglutarate <=> 3-(4-Hydroxyphenyl)pyruvate + L-Glutamate (R00734, EC 2.6.1.57, 2.6.1.9). Catalysed by histidinol-phosphate aminotransferase: DBV39_07020, DBV39_10355; aromatic-amino-acid transaminase: DBV39_05995.
- Prephenate => 3-(4-Hydroxyphenyl)pyruvate. Prephenate + NAD+ <=> 3-(4-Hydroxyphenyl)pyruvate + CO2 + NADH + H+ (R01728, EC 1.3.1.12). Catalysed by prephenate dehydrogenase: DBV39_10350.
